Organism: Ammoniphilus oxalaticus. Proteins placed by automatic annotation (unreviewed entries).

Member: 3-hydroxyacyl-CoA dehydrogenase (EC 1.1.1.35). Genes: BEP19_08530 (A0A419SK67)
  a (3S)-3-hydroxyacyl-CoA + NAD(+) = a 3-oxoacyl-CoA + NADH + H(+) [RHEA:22432]

Pathway: fatty acid beta-oxidation (lipid metabolism) in Ammoniphilus oxalaticus.
